DNA replication in Bifidobacterium italicum

Class: Genetic information processing. Proteins placed by automatic annotation (unreviewed entries).

Member: ribonucleoside-diphosphate reductase (EC 1.17.4.1). Genes: B1400_0174 (A0A2A2EMN2), B1400_0173 (A0A2A2EMW5)
  a 2'-deoxyribonucleoside 5'-diphosphate + [thioredoxin]-disulfide + H2O = a ribonucleoside 5'-diphosphate + [thioredoxin]-dithiol [RHEA:23252]
